Protein modification > phosphorylation > TKL protein kinase superfamily > receptor-like protein kinase (RLCK-XII)
Davidia involucrata, MapMan bin assignment (PLAZA 5.0)

Identifier: 18.4.1.42
Parent bin: Protein modification > phosphorylation > TKL protein kinase superfamily

Genes assigned to this bin (8):
- Dinv28927
- Dinv31929
- Dinv34316
- Dinv35534
- Dinv38947
- Dinv39582
- Dinv43565
- Dinv43999
